Organism: Flavobacterium saccharophilum. Proteins placed by automatic annotation (unreviewed entries).

Member: tRNA-guanosine(34) preQ1 transglycosylase (EC 2.4.2.29). Genes: tgt (SAMN05444366_3296, A0A1M7JCJ3)
  7-aminomethyl-7-carbaguanine + guanosine(34) in tRNA = 7-aminomethyl-7-carbaguanosine(34) in tRNA + guanine [RHEA:24104]
Member: S-adenosylmethionine:tRNA ribosyltransferase-isomerase (EC 2.4.99.17). Genes: queA (SAMN05444366_0029, A0A1M6YX32)
  7-aminomethyl-7-carbaguanosine(34) in tRNA + S-adenosyl-L-methionine = epoxyqueuosine(34) in tRNA + adenine + L-methionine + 2 H(+) [RHEA:32155]
Member: epoxyqueuosine reductase (EC 1.17.99.6). Genes: queG (SAMN05444366_1113, A0A1M7BJF6)
  epoxyqueuosine(34) in tRNA + AH2 = queuosine(34) in tRNA + A + H2O [RHEA:32159]

Pathway: tRNA-queuosine biosynthesis (trna modification) in Flavobacterium saccharophilum.
